Organism: Aegilops tauschii
Source: MapMan bin assignment (PLAZA 5.0)

Phospho-base N-methyltransferase (3):
AET1Gv20889000, AET1Gv20889100, AET3Gv20627900

CTP:phosphorylcholine cytidylyltransferase (1):
AET6Gv20397900

Aminoalcohol phosphotransferase (2):
AET6Gv20182400, AET7Gv20433200

Choline homeostasis (6):
AET1Gv20862800, AET3Gv20254600, AET3Gv20530500, AET3Gv20602800, AET3Gv20680000, AET7Gv21162400

Acyl-CoA:lysophosphatidylcholine acyltransferase (1):
AET6Gv20661500

Cholinephosphotransferase (1):
AET7Gv20927300

MapMan bin: Lipid metabolism > glycerolipid biosynthesis > phosphatidylcholine
Identifier: 5.2.5
Parent bin: Lipid metabolism > glycerolipid biosynthesis
Child terms with annotated genes: Lipid metabolism > glycerolipid biosynthesis > phosphatidylcholine > phospho-base N-methyltransferase (3); Lipid metabolism > glycerolipid biosynthesis > phosphatidylcholine > CTP:phosphorylcholine cytidylyltransferase (1); Lipid metabolism > glycerolipid biosynthesis > phosphatidylcholine > aminoalcohol phosphotransferase (2); Lipid metabolism > glycerolipid biosynthesis > phosphatidylcholine > choline homeostasis (6); Lipid metabolism > glycerolipid biosynthesis > phosphatidylcholine > acyl-CoA:lysophosphatidylcholine acyltransferase (1); Lipid metabolism > glycerolipid biosynthesis > phosphatidylcholine > phosphatidylcholine:diacylglycerol cholinephosphotransferase (PDCT) (1)
